DNA replication in Actinoplanes friuliensis DSM 7358

Class: Genetic information processing. Proteins placed by automatic annotation (unreviewed entries).

Member: ribonucleoside-diphosphate reductase (EC 1.17.4.1). Genes: AFR_35680 (U5W8Q3), AFR_35675 (U5WBQ4)
  a 2'-deoxyribonucleoside 5'-diphosphate + [thioredoxin]-disulfide + H2O = a ribonucleoside 5'-diphosphate + [thioredoxin]-dithiol [RHEA:23252]
